Organism: Sellimonas intestinalis. Proteins placed by automatic annotation (unreviewed entries).

Sub-pathway: isocitrate from oxaloacetate
Step 1 of 2: citrate synthase (unknown stereospecificity) (EC 2.3.3.16); citrate (Si)-synthase (EC 2.3.3.1). Genes: DW016_12915 (A0A3E3JZF7)
  oxaloacetate + acetyl-CoA + H2O = citrate + CoA + H(+) [RHEA:16845]

Pathway: tricarboxylic acid cycle (carbohydrate metabolism) in Sellimonas intestinalis.
